A KEGG organism pathway
Organism: Peptoniphilus equinus (Prokaryotes > Bacteria > other Bacillota > Peptoniphilus)
Genes are placed on KEGG's reference pathway by orthology. The organism may not use every step.

## Genes
* O6R05_04525: N-acetylmuramoyl-L-alanine amidase [K01448; EC 3.5.1.28]

The pathway described above: Cationic antimicrobial peptide (CAMP) resistance - Peptoniphilus equinus
KEGG pathway pequ01503
Class: Human Diseases > Drug resistance: antimicrobial

Cationic antimicrobial peptides (CAMPs) play an important role in host defense against microbial infection and are key components of the innate immune response. These are found among all classes of life ranging from prokaryotes to humans. In addition to the natural peptides, thousands of synthetic variants have been produced. CAMPs weaken the integrity of the bacterial inner and outer membranes and subsequently kill bacterial cells. On the other hand, bacteria have developed a number of mechanisms against CAMPs. These resistance mechanisms include decreased affinity to CAMPs by substitution of anionic cell surface constituents with cationic molecules; biosynthesis and crosslinking of cell envelope components; external trapping mechanisms that bind or neutralize the CAMPs by direct secretion of proteins, or the release of CAMPs binding molecules from the host cell surface; membrane efflux pumps; and production of peptidases.
